L-homocysteine biosynthesis in Crotalus horridus

Class: Amino-acid biosynthesis. Proteins placed by automatic annotation (unreviewed entries).

Sub-pathway: L-homocysteine from S-adenosyl-L-homocysteine
Step 1 of 1: adenosylhomocysteinase (EC 3.13.2.1). Genes: T1DDX6, T1E6N0
  S-adenosyl-L-homocysteine + H2O = L-homocysteine + adenosine [RHEA:21708]
